Starch and sucrose metabolism - Mucilaginibacter aureus
KEGG pathway maue00500
Organism: Mucilaginibacter aureus (Prokaryotes > Bacteria > Bacteroidota > Mucilaginibacter)
Derived from the reference map by orthology, which does not show that the pathway is active here.
Only part of this genome's gene assignments is listed here.
Class: Metabolism > Carbohydrate metabolism

[Reactions]
- D-Glucose 1-phosphate => ADP-glucose. ATP + D-Glucose 1-phosphate <=> Diphosphate + ADP-glucose (R00948, EC 2.7.7.27). Catalysed by glucose-1-phosphate adenylyltransferase: ACFGVR_05060.
- Starch => D-Glucose 1-phosphate. Starch + Orthophosphate <=> Amylose + D-Glucose 1-phosphate (R02111, EC 2.4.1.1). Catalysed by pullulanase: pulA (ACFGVR_07330).
- Maltose => D-Glucose + beta-D-Glucose 1-phosphate. Maltose + Orthophosphate <=> D-Glucose + beta-D-Glucose 1-phosphate (R01555, EC 2.4.1.8). Catalysed by maltose phosphorylase: ACFGVR_09725.

[Modules complete in this genome]
- Glycogen biosynthesis, glucose-1P => glycogen/starch (M00854)
